Phosphatidylinositol phosphate biosynthesis in Passerina amoena

Class: Phospholipid metabolism. Proteins placed by automatic annotation (unreviewed entries).

Member: phosphatidylinositol-4,5-bisphosphate 3-kinase (EC 2.7.1.153); phosphatidylinositol 3-kinase (EC 2.7.1.137). Genes: Pik3cd (PASAMO_R08842, A0A852DK64)
  a 1,2-diacyl-sn-glycero-3-phospho-(1D-myo-inositol-4,5-bisphosphate) + ATP = a 1,2-diacyl-sn-glycero-3-phospho-(1D-myo-inositol-3,4,5-trisphosphate) + ADP + H(+) [RHEA:21292]
  a 1,2-diacyl-sn-glycero-3-phospho-(1D-myo-inositol) + ATP = a 1,2-diacyl-sn-glycero-3-phospho-(1D-myo-inositol-3-phosphate) + ADP + H(+) [RHEA:12709]
  1-octadecanoyl-2-(5Z,8Z,11Z,14Z)-eicosatetraenoyl-sn-glycero-3-phospho-1D-myo-inositol 4,5-bisphosphate + ATP = 1-octadecanoyl-2-(5Z,8Z,11Z,14Z-eicosatetraenoyl)-sn-glycero-3-phospho-(1D-myo-inositol 3,4,5-triphosphate) + ADP + H(+) [RHEA:43396]
Member: phosphatidylinositol-4,5-bisphosphate 3-kinase (EC 2.7.1.153); non-specific serine/threonine protein kinase (EC 2.7.11.1); phosphatidylinositol 3-kinase (EC 2.7.1.137); phosphatidylinositol-4-phosphate 3-kinase (EC 2.7.1.154). Genes: Pik3cg (PASAMO_R12265, A0A852DCY2)
  a 1,2-diacyl-sn-glycero-3-phospho-(1D-myo-inositol-4,5-bisphosphate) + ATP = a 1,2-diacyl-sn-glycero-3-phospho-(1D-myo-inositol-3,4,5-trisphosphate) + ADP + H(+) [RHEA:21292]
  L-seryl-[protein] + ATP = O-phospho-L-seryl-[protein] + ADP + H(+) [RHEA:17989]
  a 1,2-diacyl-sn-glycero-3-phospho-(1D-myo-inositol) + ATP = a 1,2-diacyl-sn-glycero-3-phospho-(1D-myo-inositol-3-phosphate) + ADP + H(+) [RHEA:12709]
  a 1,2-diacyl-sn-glycero-3-phospho-(1D-myo-inositol 4-phosphate) + ATP = a 1,2-diacyl-sn-glycero-3-phospho-(1D-myo-inositol-3,4-bisphosphate) + ADP + H(+) [RHEA:18373]
